# Degradation of flavonoids - Promicromonospora sp. Populi
KEGG pathway prou00946
Organism: Promicromonospora sp. Populi (Prokaryotes > Bacteria > Actinomycetota > Promicromonospora)
Derived from the reference map by orthology, which does not show that the pathway is active here.
Only part of this genome's gene assignments is listed here.
Class: Metabolism > Biosynthesis of other secondary metabolites

## Reactions
Daidzin => Daidzein. Daidzin + H2O <=> Daidzein + beta-D-Glucose (R13051, EC 3.2.1.21). Catalysed by beta-glucosidase: AB1046_17810.
Genistin => Genistein. Genistin + H2O <=> Genistein + beta-D-Glucose (R13052, EC 3.2.1.21). Catalysed by beta-glucosidase: AB1046_17810.
Isoquercitrin => Quercetin. Isoquercitrin + H2O <=> Quercetin + beta-D-Glucose (R13065, EC 3.2.1.21). Catalysed by beta-glucosidase: AB1046_17810.
Naringenin 7-O-beta-D-glucoside => Naringenin. Naringenin 7-O-beta-D-glucoside + H2O <=> Naringenin + beta-D-Glucose (R13081, EC 3.2.1.21). Catalysed by beta-glucosidase: AB1046_17810.
